Organism: Rattus norvegicus (translated from human by orthology)
Modification: phosphorylation
Evidence: text mining, prediction, high-throughput screens or automatic expansion of pathway diagrams; not curated as such by hand; the effect may be indirect

Proteins and sites reported downstream:
- XP+006230684: Thr401 [PhosphoNetworks]; Ser405 [PhosphoNetworks]

Upstream protein: Cdkl3